Phosphotransferase system (PTS) - Methylobacterium mesophilicum
KEGG pathway mmes02060
Organism: Methylobacterium mesophilicum (Prokaryotes > Bacteria > Alphaproteobacteria > Methylobacterium)
The steps and any description are KEGG's general ones. This genome's genes are matched to them by orthology.
Only part of this genome's gene assignments is listed here.
Class: Environmental Information Processing > Membrane transport

[Interactions and regulation (reference wiring, genes placed by orthology)]
* D-Mannose is linked to MMSR116_15450 [manXa] (relation type not given).
* MMSR116_15450 [manXa] is linked to D-Mannose 6-phosphate (relation type not given).
* pfkB is linked to beta-D-Fructose 1,6-bisphosphate (relation type not given).
* Nitrogen is linked to ptsN (relation type not given).

[Genes]
* pfkB (MMSR116_24820): 1-phosphofructokinase [K00882; EC 2.7.1.56]
* MMSR116_15450: PTS sugar transporter subunit IIA [K02793; EC 2.7.1.191]
* ptsN (MMSR116_07880): nitrogen PTS system EIIA component [K02806; EC 2.7.1.-]
* ptsP (MMSR116_07255): phosphotransferase system, enzyme I, PtsP [K08484; EC 2.7.3.9]
* ptsP (MMSR116_24825): multiphosphoryl transfer protein [K23993; EC 2.7.3.9, 2.7.1.202]
